Isopentenyl diphosphate biosynthesis via DXP pathway in Kingella kingae ATCC 23330

Class: Isoprenoid biosynthesis. Proteins placed by automatic annotation (unreviewed entries).

Sub-pathway: isopentenyl diphosphate from 1-deoxy-D-xylulose 5-phosphate
Step 1 of 6: 1-deoxy-D-xylulose-5-phosphate reductoisomerase (EC 1.1.1.267). Genes: dxr (HMPREF0476_1769, F5S986)
  2-C-methyl-D-erythritol 4-phosphate + NADP(+) = 1-deoxy-D-xylulose 5-phosphate + NADPH + H(+) [RHEA:13717]
Step 2 of 6: 2-C-methyl-D-erythritol 4-phosphate cytidylyltransferase (EC 2.7.7.60). Genes: ispD (HMPREF0476_1739, F5S956)
  2-C-methyl-D-erythritol 4-phosphate + CTP + H(+) = 4-CDP-2-C-methyl-D-erythritol + diphosphate [RHEA:13429]
Step 3 of 6: 4-(cytidine 5'-diphospho)-2-C-methyl-D-erythritol kinase (EC 2.7.1.148). Genes: ispE (HMPREF0476_0775, F5S6E2)
  4-CDP-2-C-methyl-D-erythritol + ATP = 4-CDP-2-C-methyl-D-erythritol 2-phosphate + ADP + H(+) [RHEA:18437]
Step 4 of 6: 2-C-methyl-D-erythritol 2,4-cyclodiphosphate synthase (EC 4.6.1.12). Genes: ispF (HMPREF0476_1971, F5S9T8)
  4-CDP-2-C-methyl-D-erythritol 2-phosphate = 2-C-methyl-D-erythritol 2,4-cyclic diphosphate + CMP [RHEA:23864]
Step 5 of 6: (E)-4-hydroxy-3-methylbut-2-enyl-diphosphate synthase (flavodoxin) (EC 1.17.7.3). Genes: ispG (HMPREF0476_0614, F5S5Y1)
  (2E)-4-hydroxy-3-methylbut-2-enyl diphosphate + oxidized [flavodoxin] + H2O + 2 H(+) = 2-C-methyl-D-erythritol 2,4-cyclic diphosphate + reduced [flavodoxin] [RHEA:43604]
Step 6 of 6: 4-hydroxy-3-methylbut-2-enyl diphosphate reductase (EC 1.17.7.4). Genes: ispH (HMPREF0476_1835, F5S9F2)
  isopentenyl diphosphate + 2 oxidized [2Fe-2S]-[ferredoxin] + H2O = (2E)-4-hydroxy-3-methylbut-2-enyl diphosphate + 2 reduced [2Fe-2S]-[ferredoxin] + 2 H(+) [RHEA:24488]
  dimethylallyl diphosphate + 2 oxidized [2Fe-2S]-[ferredoxin] + H2O = (2E)-4-hydroxy-3-methylbut-2-enyl diphosphate + 2 reduced [2Fe-2S]-[ferredoxin] + 2 H(+) [RHEA:24825]
